One subsystem of EMBL GEMs Robbsia andropogonis ICMP2807, a genome-scale metabolic model of Robbsia andropogonis ICMP2807: 6 reactions and 6 genes.
The model file names no subsystems; reactions are grouped by the subsystem or pathway that their identifiers have in BiGG, VMH, KEGG or MetaCyc, so a group may be only a fragment of its pathway.

1. Isocitrate lyase, EC 4.1.3.1
   Isocitrate -> Glyoxylate + Succinate  (cytosol)
   Genes: aceA [WP_082102846_1]

2. Malate synthase, EC 2.3.3.9
   Acetyl-CoA + Glyoxylate + H2O -> Coenzyme A + H+ + L-Malate  (cytosol)
   Genes: HWX86_RS12285 [WP_046152068_1]

3. Malic enzyme (NADP), EC 1.1.1.40
   L-Malate + Nicotinamide adenine dinucleotide phosphate -> CO2 + Nicotinamide adenine dinucleotide phosphate - reduced + Pyruvate  (cytosol)
   Genes: HWX86_RS00220 [WP_046152010_1]

4. Inorganic diphosphatase, EC 3.6.1.1
   H2O + Diphosphate -> H+ + 2 Phosphate  (cytosol)
   Genes: surE [WP_024902964_1] or ppa [WP_046154149_1] or surE [WP_082102423_1]

5. Inorganic triphosphatase, EC 3.6.1.25
   H2O + Inorganic triphosphate -> H+ + Phosphate + Diphosphate  (cytosol)
   Genes: surE [WP_024902964_1] or surE [WP_082102423_1]

6. Phosphoenolpyruvate carboxylase, EC 4.1.1.31
   CO2 + H2O + Phosphoenolpyruvate -> H+ + Oxaloacetate + Phosphate  (cytosol)
   Genes: ppc [WP_082102388_1]

Subsystem: Anaplerotic Reactions